Purine synthesis in Comamonas aquatica NBRC 14918
Subsystem of AGORA2 Comamonas aquatica NBRC 14918, a genome-scale metabolic model of Comamonas aquatica NBRC 14918, version 2.01. It holds 12 reactions and 11 genes.

- N6-(1,2-Dicarboxyethyl)-AMP <-> AMP + Fumarate in the cytosol. adenylsuccinate lyase (EC 4.3.2.2), encoded by CA2_RS10400. Rhea 16856; KEGG R01083; MetaNetX MNXR95493.
- (S)-2-[5-Amino-1-(5-phospho-D-ribosyl)imidazole-4-carboxamido]succinate <-> 5-Amino-1-(5-Phospho-D-ribosyl)imidazole-4-carboxamide + Fumarate in the cytosol. adenylosuccinate lyase (EC 4.3.2.2), encoded by CA2_RS10400. MetaNetX MNXR95494.
- 10-Formyltetrahydrofolate + 5-Amino-1-(5-Phospho-D-ribosyl)imidazole-4-carboxamide <-> 5-Formamido-1-(5-phospho-D-ribosyl)imidazole-4-carboxamide + 5,6,7,8-Tetrahydrofolate in the cytosol. Phosphoribosylaminoimidazolecarboxamide Formyltransferase (EC 2.1.2.3), encoded by CA2_RS08315 and CA2_RS08315. Rhea 22195; KEGG R04560; MetaNetX MNXR95639.
- Water + IMP <-> 5-Formamido-1-(5-phospho-D-ribosyl)imidazole-4-carboxamide in the cytosol. IMP Cyclohydrolase (EC 2.1.2.3, 3.5.4.10), encoded by CA2_RS08315 and CA2_RS08315. Rhea 18448; KEGG R01127; MetaNetX MNXR100783.
- L-glutamine + Water + 5-Phospho-alpha-D-ribose 1-diphosphate -> L-glutamate + Diphosphate + 5-Phospho-beta-D-ribosylamine in the cytosol. Glutamine Phosphoribosyldiphosphate Amidotransferase (EC 2.4.2.14), encoded by CA2_RS04570. Rhea 14908; KEGG R01072; MetaNetX MNXR100287.
- ATP + Glycine + 5-Phospho-beta-D-ribosylamine -> ADP + N1-(5-Phospho-D-ribosyl)glycinamide + proton + hydrogenphosphate in the cytosol. phosphoribosylglycinamide synthetase (EC 6.3.4.13), encoded by CA2_RS12775. MetaNetX MNXR69784.
- 10-Formyltetrahydrofolate + N1-(5-Phospho-D-ribosyl)glycinamide -> N2-Formyl-N1-(5-phospho-D-ribosyl)glycinamide + proton + 5,6,7,8-Tetrahydrofolate in the cytosol. phosphoribosylglycinamide formyltransferase, irreversible (EC 2.1.2.2), encoded by CA2_RS00975. MetaNetX MNXR2551.
- ATP + N2-Formyl-N1-(5-phospho-D-ribosyl)glycinamide + L-glutamine + Water -> ADP + 2-(Formamido)-N1-(5-phospho-D-ribosyl)acetamidine + L-glutamate + proton + hydrogenphosphate in the cytosol. Phosphoribosylformylglycinamidine Synthase (EC 6.3.5.3), encoded by CA2_RS09860 and CA2_RS09860 and unknown gene. MetaNetX MNXR103165.
- ATP + 2-(Formamido)-N1-(5-phospho-D-ribosyl)acetamidine -> ADP + 5-amino-1-(5-phospho-D-ribosyl)imidazole + 2 proton + hydrogenphosphate in the cytosol. phosphoribosylaminoimidazole synthase (EC 6.3.3.1), encoded by CA2_RS06285. MetaNetX MNXR103157.
- 5-amino-1-(5-phospho-D-ribosyl)imidazole + ATP + Bicarbonate -> 5-amino-1-(5-phospho-D-ribosyl)imidazole-4-carboxylate + ADP + proton + hydrogenphosphate in the cytosol. Phosphoribosylaminoimidazole carboxylase (EC 4.1.1.21), encoded by CA2_RS10250 and CA2_RS10245. MetaNetX MNXR79878.
- 5-amino-1-(5-phospho-D-ribosyl)imidazole-4-carboxylate + L-aspartate + ATP -> (S)-2-[5-Amino-1-(5-phospho-D-ribosyl)imidazole-4-carboxamido]succinate + ADP + proton + hydrogenphosphate in the cytosol. phosphoribosylaminoimidazolesuccinocarboxamide synthase (EC 6.3.2.6), encoded by CA2_RS09460. MetaNetX MNXR103158.
- ATP + Formate + N1-(5-Phospho-D-ribosyl)glycinamide -> ADP + N2-Formyl-N1-(5-phospho-D-ribosyl)glycinamide + proton + hydrogenphosphate in the cytosol. GAR transformylase-T (EC 2.1.2.-), encoded by CA2_RS00325. MetaNetX MNXR2552.